# Styrene degradation - Nosocomiicoccus massiliensis
KEGG pathway nmy00643
Organism: Nosocomiicoccus massiliensis (Prokaryotes > Bacteria > Bacilli > Nosocomiicoccus)
The steps and any description are KEGG's general ones. This genome's genes are matched to them by orthology.
Class: Metabolism > Xenobiotics biodegradation and metabolism

Reactions
  Acrylamide => Acrylic acid. Acrylic acid + Ammonia <=> Acrylamide + H2O (R05551, EC 3.5.1.4). Catalysed by amidase: CJ229_004340, CJ229_004850.
  3-Vinylcatechol => 2-Hydroxy-6-oxoocta-2,4,7-trienoate. 3-Vinylcatechol + Oxygen <=> 2-Hydroxy-6-oxoocta-2,4,7-trienoate (R05404, EC 1.13.11.2). Catalysed by catechol 2,3-dioxygenase: CJ229_008030.
  2-Phenylacetamide => Phenylacetic acid. 2-Phenylacetamide + H2O <=> Phenylacetic acid + Ammonia (R02540, EC 3.5.1.4). Catalysed by amidase: CJ229_004340, CJ229_004850.
